Serine biosynthesis in Amphritea atlantica JCM 14776

Genome GCF_024347255.1 (Gammaproteobacteria); 4 of 4 orthologous groups present.

- SerA, Phosphoglycerate dehydrogenase (COG0111; EC 1.1.1.95): OCU43_RS01475 (WP_091354872.1, 410 aa), OCU43_RS01875 (WP_091355064.1, 323 aa), OCU43_RS08955 (WP_091353651.1, 313 aa), OCU43_RS12600 (WP_091355694.1, 381 aa)
  (2R)-3-phosphoglycerate + NAD(+) = 3-phosphooxypyruvate + NADH + H(+)
- SerC, Phosphoserine aminotransferase (COG1932; EC 2.6.1.52): OCU43_RS04585 (WP_091359806.1, 360 aa)
  (1) O-phospho-L-serine + 2-oxoglutarate = 3-phosphooxypyruvate + L-glutamate. (2) 4-(phosphooxy)-L-threonine + 2-oxoglutarate = (R)-3-hydroxy-2-oxo-4-phosphooxybutanoate + L-glutamate
- SerB, Phosphoserine phosphatase (COG0560; EC 3.1.3.3): OCU43_RS10430 (WP_091358485.1, 205 aa), OCU43_RS17640 (WP_091357398.1, 239 aa), OCU43_RS19550 (WP_091360165.1, 408 aa), OCU43_RS20970 (WP_091360459.1, 217 aa)
  (1) O-phospho-L-serine + H2O = L-serine + phosphate. (2) O-phospho-D-serine + H2O = D-serine + phosphate
- GlyA, Glycine/serine hydroxymethyltransferase (COG0112; EC 2.1.2.1): OCU43_RS01645 (WP_091354957.1, 418 aa), OCU43_RS07020 (WP_091353853.1, 420 aa), OCU43_RS07275 (WP_091352858.1, 434 aa)
  (6R)-5,10-methylene-5,6,7,8-tetrahydrofolate + glycine + H2O = (6S)-5,6,7,8-tetrahydrofolate + L-serine
